Organism: Hordeum vulgare
Source: MapMan bin assignment (PLAZA 5.0)

Genes assigned to this bin (3):
- Horvu_MOREX_5H01G733800
- Horvu_MOREX_5H01G458200
- Horvu_MOREX_7H01G337700

MapMan bin: Protein translocation > chloroplast > outer envelope insertion system > chaperone (AKR2)
Identifier: 23.1.1.1
Parent bin: Protein translocation > chloroplast > outer envelope insertion system
